GMP biosynthesis in Macrococcus lamae

Class: Purine metabolism. Proteins placed by automatic annotation (unreviewed entries).

Sub-pathway: GMP from XMP (L-Gln route)
Step 1 of 1: GMP synthase (glutamine-hydrolyzing) (EC 6.3.5.2). Genes: guaA (ERX29_07185, A0A4R6BTT7)
  XMP + L-glutamine + ATP + H2O = GMP + L-glutamate + AMP + diphosphate + 2 H(+) [RHEA:11680]
